Organism: Saccharum spontaneum
Source: MapMan bin assignment (PLAZA 5.0)

Genes assigned to this bin (9):
Sspon.05G0020790-1A, Sspon.05G0020790-1P, Sspon.05G0020790-2B, Sspon.05G0020790-3C, Sspon.05G0020790-4D, Sspon.06G0008950-1A, Sspon.06G0008950-2B, Sspon.06G0008950-3C, Sspon.06G0008950-4D

MapMan bin: Lipid metabolism > glycerolipid biosynthesis > phosphatidylethanolamine > CDP-ethanolamine pathway > CTP:phosphorylethanolamine cytidylyltransferase
Identifier: 5.2.4.1.3
Parent bin: Lipid metabolism > glycerolipid biosynthesis > phosphatidylethanolamine > CDP-ethanolamine pathway
